Toll-like receptor signaling pathway - Lepeophtheirus salmonis (salmon louse)
KEGG pathway lsm04620
Organism: Lepeophtheirus salmonis (salmon louse) (Eukaryotes > Animals > other Arthropods > Crustaceans)
The steps and any description are KEGG's general ones. This genome's genes are matched to them by orthology.
Class: Organismal Systems > Immune system

## Interactions and regulation (reference wiring, genes placed by orthology)
  Mtl/121122195 [RAC1] activates Pi3K92E/Pi3K21B.
  Pi3K92E/Pi3K21B indirectly activates Akt.
  121132550 [MYD88] activates the complex of 121129075 [IRAK1] + 121114389 [IRAK4].
  The complex of 121129075 [IRAK1] + 121114389 [IRAK4] activates 121126234 [TRAF6].
  121126234 [TRAF6] activates 121125358 [MAP3K7].
  121125358 [MAP3K7] activates lic and 121117694 [MAP2K4]/121117095 [MAP2K7] by phosphorylation.
  121117694 [MAP2K4]/121117095 [MAP2K7] phosphorylates bsk.
  bsk phosphorylates Jra/121118904 [JUN].
  lic phosphorylates 121119022 [P38].
  121119022 [P38] activates Jra/121118904 [JUN].
  121132550 [MYD88] activates 121126234 [TRAF6].
  121120463 [MAP3K7IP1] binds 121123722 [MAP3K7IP2] and 121125358 [MAP3K7].
  121126234 [TRAF6] activates 121125358 [MAP3K7].
  121115813 [MAP2K1] phosphorylates rl/121122870 [ERK].
  rl/121122870 [ERK] activates Jra/121118904 [JUN].
  121132550 [MYD88] activates 121129075 [IRAK1].
  121119339 [TRAF3] activates IKKepsilon.
  121114389 [IRAK4] binds 121126234 [TRAF6].
  121114389 [IRAK4] activates 121129075 [IRAK1] by phosphorylation.

## Genes
  Mtl (121115807): ras-related C3 botulinum toxin substrate 1 [K04392]
  121122195: ras-related C3 botulinum toxin substrate 1 [K04392]
  Pi3K92E (121125791): phosphatidylinositol 4,5-bisphosphate 3-kinase catalytic subunit alpha isoform [K00922; EC 2.7.1.153]
  Pi3K21B (121114447): phosphatidylinositol 3-kinase regulatory subunit gamma [K02649]
  Akt (121117650): RAC-alpha serine/threonine-protein kinase [K04456; EC 2.7.11.1]
  121126330: toll-interacting protein [K05402]
  121132550: uncharacterized protein [K04729]
  121114389: interleukin-1 receptor-associated kinase 4 [K04733; EC 2.7.11.1]
  121129075: serine/threonine-protein kinase pelle [K04730; EC 2.7.11.1]
  121126234: TNF receptor-associated factor 6-B [K03175; EC 2.3.2.27]
  121120463: TGF-beta-activated kinase 1 and MAP3K7-binding protein 1 [K04403]
  121123722: uncharacterized protein [K04404]
  121125358: mitogen-activated protein kinase kinase kinase 7 isoform X3 [K04427; EC 2.7.11.25]
  121126301: inhibitor of nuclear factor kappa-B kinase subunit beta [K04467; EC 2.7.11.10]
  121131883: NF-kappa-B inhibitor cactus [K04734]
  121115813: dual specificity mitogen-activated protein kinase kinase 1 [K04368; EC 2.7.12.2]
  121122870: mitogen-activated protein kinase 1 isoform X2 [K04371; EC 2.7.11.24]
  rl (121127522): mitogen-activated protein kinase 1 [K04371; EC 2.7.11.24]
  lic (121116188): dual specificity mitogen-activated protein kinase kinase 3 [K04432; EC 2.7.12.2]
  121117694: dual specificity mitogen-activated protein kinase kinase 4 [K04430; EC 2.7.12.2]
  121117095: uncharacterized protein [K04431; EC 2.7.12.2]
  121119022: LOW QUALITY PROTEIN: mitogen-activated protein kinase 14 [K04441; EC 2.7.11.24]
  bsk (121127343): stress-activated protein kinase JNK [K04440; EC 2.7.11.24]
  121118904: uncharacterized protein [K04448]
  Jra (121123393): transcription factor Jra [K04448]
  IKKepsilon (121114505): serine/threonine-protein kinase TBK1 [K05410; EC 2.7.11.10]
  121119339: uncharacterized protein [K03174]
